Organism: Mus musculus (translated from human by orthology)
Evidence: text mining, prediction, high-throughput screens or automatic expansion of pathway diagrams; not curated as such by hand

Text-mined or predicted regulation:
- Transcription factors without a cited paper, each regulates transcription of [this gene product]: Ep300, Nanog, Sp1, Taf7, Tbp, Tcf12, Usf1 [ENCODE-distal]; Fos [PAZAR, DoRothEA confidence D]; Hinfp [ReMap, DoRothEA confidence D]

Target: Nxf3
Identifier: B1AUS0